Lipopolysaccharide biosynthesis in Borreliella bissettiae DN127
Subsystem of KBase model GCF_000222305.1, a genome-scale metabolic model of Borreliella bissettiae DN127. It holds 16 reactions.
The model file names no subsystems; reactions are grouped by the subsystem or pathway that their identifiers have in BiGG, VMH, KEGG or MetaCyc, so a group may be only a fragment of its pathway.

reaction | equation | compartment | EC | gene rule | PMID
D-glycero-beta-D-manno-heptose-7-phosphate aldose-ketose-isomerase | Sedoheptulose7-phosphate => D-Glycero-D-manno-heptose7-phosphate | cytosol | 5.3.1.28 | - | -
ATP:D-glycero-beta-D-manno-heptose 7-phosphate 1-phosphotransferase | ATP + D-Glycero-D-manno-heptose7-phosphate => ADP + H+ + D-Glycero-D-manno-heptose1-7-bisphosphate | cytosol | 2.7.1.167 | - | -
D-glycero-beta-D-manno-heptose 1,7-bisphosphate 7-phosphohydrolase | H2O + D-Glycero-D-manno-heptose1-7-bisphosphate => Phosphate + D-Glycero-D-manno-heptose1-phosphate | cytosol | 3.1.3.82 | - | -
ATP:D-glycero-beta-D-manno-heptose 1-phosphate adenylyltransferase | ATP + D-Glycero-D-manno-heptose1-phosphate => PPi + ADP-D-glycero-D-manno-heptose | cytosol | 2.7.7.70 | - | -
ADP-D-glycero-D-manno-heptose 6-epimerase | ADP-D-glycero-D-manno-heptose => ADP-L-glycero-D-manno-heptose | cytosol | 5.1.3.20 | - | -
CTP:3-deoxy-D-manno-octulosonate cytidylyltransferase | CTP + KDO => PPi + H+ + CMP-KDO | cytosol | 2.7.7.38 | - | -
CMP-3-deoxy-D-manno-oct-2-ulosonate:(KDO)-lipid IVA 3-deoxy-D-manno-oct-2-ulosonate transferase | CMP-KDO + KDO-lipid IV(A) => CMP + H+ + kdo2-lipid iva | cytosol | 2.4.99.13 | - | -
Endotoxin Synthesis (lauroyl transferase) | kdo2-lipid iva + Dodecanoyl-ACP => Lauroyl-KDO2-lipid IV(A) + ACP | cytosol | 2.3.1.-, 2.3.1.241 | - | -
Endotoxin Synthesis (myristoyl transferase) | Lauroyl-KDO2-lipid IV(A) + Myristoyl-ACP => kdo2-lipid a + ACP | cytosol | 2.3.1.- | - | -
CMP-3-deoxy-D-manno-oct-2-ulosonate:lipid IVA 3-deoxy-D-manno-oct-2-ulosonate transferase | CMP-KDO + Lipid IV(A) => CMP + H+ + KDO-lipid IV(A) | cytosol | 2.4.99.12 | - | -
(R)-3-Hydroxytetradecanoly-[acyl-carrier-protein]:UDP-N-acetyl-glucosamine 3-O-(3-hydroxytetradecanoyl)transferase | UDP-N-acetylglucosamine + H+ + HMA => UDP-3-O-(beta-hydroxymyristoyl)-N-acetylglucosamine + ACP | cytosol | 2.3.1.129 | - | -
UDP-3-O-[(3R)-3-hydroxymyristoyl]-N-acetylglucosamine amidohydrolase | H2O + UDP-3-O-(beta-hydroxymyristoyl)-N-acetylglucosamine => Acetate + UDP-3-O-(beta-hydroxymyristoyl)-D-glucosamine | cytosol | 3.5.1.108 | - | -
(3R)-3-hydroxymyristoyl-[acyl-carrier protein]:UDP-3-O-[(3R)-3-hydroxymyristoyl]-alpha-D-glucosamine N-acetyltransferase | UDP-3-O-(beta-hydroxymyristoyl)-D-glucosamine + HMA => UDP-2,3-bis(3-hydroxytetradecanoyl)glucosamine + ACP | cytosol | 2.3.1.191 | - | -
UDP-2,3-bis[(3R)-3-hydroxymyristoyl]-alpha-D-glucosamine 2,3-bis[(3R)-3-hydroxymyristoyl]-beta-D-glucosaminyl 1-phosphate phosphohydrolase | H2O + UDP-2,3-bis(3-hydroxytetradecanoyl)glucosamine => 2 H+ + UMP + Lipid X | cytosol | 3.6.1.54 | - | -
UDP-2,3-bis(3-hydroxytetradecanoyl)glucosamine:2,3-bis-(3-hydroxytetradecanoyl)-alpha-D-glucosaminyl-1-phosphate 2,3-bis(3-hydroxytetradecanoyl)-glucosaminyltransferase | UDP-2,3-bis(3-hydroxytetradecanoyl)glucosamine + Lipid X => UDP + Lipid A disaccharide | cytosol | 2.4.1.182 | - | -
ATP:2,3,2',3'-tetrakis(3-hydroxytetradecanoyl)-D-glucosaminyl-beta-D-1,6-glucosaminyl-alpha-phosphate 4-O'-phosphotransferase | ATP + Lipid A disaccharide => ADP + H+ + Lipid IV(A) | cytosol | 2.7.1.130 | - | -